L-valine degradation in Trichophyton tonsurans CBS 112818

Class: Amino-acid degradation. Proteins placed by automatic annotation (unreviewed entries).

Member: 3-hydroxyisobutyrate dehydrogenase (EC 1.1.1.31). Genes: TESG_05875 (F2S4K4)
  3-hydroxy-2-methylpropanoate + NAD(+) = 2-methyl-3-oxopropanoate + NADH + H(+) [RHEA:17681]
